Methylamine degradation in Pedobacter cryoconitis

Class: One-carbon metabolism. Proteins placed by automatic annotation (unreviewed entries).

Other members. Genes: AY601_1878 (A0A127VC33), AY601_2152 (A0A127VCG2), AY601_2941 (A0A127VER7)
